Pentose phosphate pathway - Nitratidesulfovibrio vulgaris Miyazaki F
KEGG pathway dvm00030
Organism: Nitratidesulfovibrio vulgaris Miyazaki F (Prokaryotes > Bacteria > Thermodesulfobacteriota > Nitratidesulfovibrio)
Genes are placed on KEGG's reference pathway by orthology. The organism may not use every step.
Class: Metabolism > Carbohydrate metabolism

The pentose phosphate pathway is a process of glucose turnover that produces NADPH as reducing equivalents and pentoses as essential parts of nucleotides. There are two different phases in the pathway. One is irreversible oxidative phase in which glucose-6P is converted to ribulose-5P by oxidative decarboxylation, and NADPH is generated. The other is reversible non-oxidative phase in which phosphorylated sugars are interconverted to generate xylulose-5P, ribulose-5P, and ribose-5P. Phosphoribosyl pyrophosphate (PRPP) formed from ribose-5P is an activated compound used in the biosynthesis of histidine and purine/pyrimidine nucleotides. This pathway map also shows the Entner-Doudoroff pathway where 6-P-gluconate is dehydrated and then cleaved into pyruvate and glyceraldehyde-3P.

## Pentose phosphate pathway, non-oxidative phase, fructose-6P => ribose-5P (module M00007, complete in this genome)
Step 1: D-Fructose 6-phosphate + D-Glyceraldehyde 3-phosphate <=> D-Erythrose 4-phosphate + D-Xylulose 5-phosphate (R01067, EC 2.2.1.1). Catalysed by transketolase: DvMF_0976.
Step 2: D-Erythrose 4-phosphate + D-Fructose 6-phosphate <=> Sedoheptulose 7-phosphate + D-Glyceraldehyde 3-phosphate. Sedoheptulose 7-phosphate + D-Glyceraldehyde 3-phosphate <=> D-Erythrose 4-phosphate + D-Fructose 6-phosphate (R08575, EC 2.2.1.2). Catalysed by transaldolase: DvMF_0364.
Step 3: Sedoheptulose 7-phosphate + D-Glyceraldehyde 3-phosphate <=> D-Ribose 5-phosphate + D-Xylulose 5-phosphate (R01641, EC 2.2.1.1). Catalysed by transketolase: DvMF_0976.
Step 4: D-Xylulose 5-phosphate <=> D-Ribulose 5-phosphate. D-Ribulose 5-phosphate <=> D-Xylulose 5-phosphate (R01529, EC 5.1.3.1). Catalysed by ribulose-phosphate 3-epimerase: DvMF_0977.
Step 5: D-Ribulose 5-phosphate <=> D-Ribose 5-phosphate. D-Ribose 5-phosphate <=> D-Ribulose 5-phosphate (R01056, EC 5.3.1.6). Catalysed by ribose 5-phosphate isomerase B: DvMF_0481.

## Pentose phosphate pathway (Pentose phosphate cycle) (module M00004, partly present)
Step 1: beta-D-Glucose 6-phosphate => D-Glucono-1,5-lactone 6-phosphate. Reaction R02736 or R10907. No gene is listed for this step.
Step 2: D-Glucono-1,5-lactone 6-phosphate => 6-Phospho-D-gluconate. D-Glucono-1,5-lactone 6-phosphate + H2O <=> 6-Phospho-D-gluconate (R02035, EC 3.1.1.31). Catalysed by 6-phosphogluconolactonase: DvMF_3178.
Step 3: 6-Phospho-D-gluconate => D-Ribulose 5-phosphate. Reaction R01528 or R10221. No gene is listed for this step.
Step 4: D-Ribulose 5-phosphate <=> D-Xylulose 5-phosphate. Reaction R01529 (DvMF_0977), as in step 4 of module M00007.
Step 5: From the product of step 3: D-Ribulose 5-phosphate <=> D-Ribose 5-phosphate. Reaction R01056 (DvMF_0481), as in step 5 of module M00007.
Step 6: D-Ribose 5-phosphate + D-Xylulose 5-phosphate <=> Sedoheptulose 7-phosphate + D-Glyceraldehyde 3-phosphate. Reaction R01641 (DvMF_0976), as in step 3 of module M00007.
Step 7: Sedoheptulose 7-phosphate + D-Glyceraldehyde 3-phosphate <=> D-Erythrose 4-phosphate + D-Fructose 6-phosphate. Reaction R08575 (DvMF_0364), as in step 2 of module M00007.
Step 8: D-Erythrose 4-phosphate + D-Xylulose 5-phosphate <=> D-Fructose 6-phosphate + D-Glyceraldehyde 3-phosphate. Reaction R01067 (DvMF_0976), as in step 1 of module M00007.
Step 9: D-Fructose 6-phosphate <=> alpha-D-Glucose 6-phosphate. alpha-D-Glucose 6-phosphate <=> D-Fructose 6-phosphate (R13199, EC 5.3.1.9). Catalysed by glucose-6-phosphate isomerase: DvMF_2202.
Step 10: alpha-D-Glucose 6-phosphate <=> beta-D-Glucose 6-phosphate (R02739, EC 5.3.1.9). Catalysed by glucose-6-phosphate isomerase: DvMF_2202.

## Formaldehyde assimilation, ribulose monophosphate pathway (module M00345, partly present)
Step 1: D-Ribulose 5-phosphate + Formaldehyde <=> D-arabino-Hex-3-ulose 6-phosphate. Reaction R05338. No gene is listed for this step.
Step 2: D-arabino-Hex-3-ulose 6-phosphate <=> D-Fructose 6-phosphate. Reaction R05339. No gene is listed for this step.
Step 3: D-Fructose 6-phosphate => D-Fructose 1,6-bisphosphate. ATP + D-Fructose 6-phosphate <=> ADP + D-Fructose 1,6-bisphosphate (R00756, EC 2.7.1.11). Catalysed by 6-phosphofructokinase 1: DvMF_0763.
Step 4: D-Fructose 1,6-bisphosphate <=> D-Glyceraldehyde 3-phosphate. D-Fructose 1,6-bisphosphate <=> Glycerone phosphate + D-Glyceraldehyde 3-phosphate (R01068, EC 4.1.2.13). Catalysed by fructose-bisphosphate aldolase, class II: DvMF_0013; fructose-bisphosphate aldolase / 2-amino-3,7-dideoxy-D-threo-hept-6-ulosonate synthase: DvMF_1751.

## Further reactions
D-Ribose 5-phosphate <=> 5-Phospho-alpha-D-ribose 1-diphosphate. ATP + D-Ribose 5-phosphate <=> AMP + 5-Phospho-alpha-D-ribose 1-diphosphate (R01049, EC 2.7.6.1). Catalysed by ribose-phosphate pyrophosphokinase: DvMF_0487.
D-Glyceraldehyde => D-Glycerate. D-Glyceraldehyde + H2O + Oxidized ferredoxin <=> D-Glycerate + H+ + Reduced ferredoxin (R08571, EC 1.2.7.5). Catalysed by aldehyde:ferredoxin oxidoreductase: DvMF_2671, DvMF_1956.
D-Glyceraldehyde 3-phosphate => 3-Phospho-D-glycerate. D-Glyceraldehyde 3-phosphate + NADP+ + H2O <=> 3-Phospho-D-glycerate + NADPH + H+ (R01058, EC 1.2.1.9). Catalysed by glyceraldehyde-3-phosphate dehydrogenase (NADP+): DvMF_1780.
D-Fructose 1,6-bisphosphate => D-Fructose 6-phosphate. D-Fructose 1,6-bisphosphate + H2O <=> D-Fructose 6-phosphate + Orthophosphate (R00762, EC 3.1.3.11). Catalysed by fructose-1,6-bisphosphatase II: DvMF_0188; fructose-1,6-bisphosphatase I: DvMF_0404.
alpha-D-Glucose 6-phosphate <=> beta-D-Fructose 6-phosphate (R02740, EC 5.3.1.9). Catalysed by glucose-6-phosphate isomerase: DvMF_2202.
D-Glycerate => 2-Phospho-D-glycerate. D-Glycerate + ATP <=> 2-Phospho-D-glycerate + ADP (R08572, EC 2.7.1.165). Catalysed by glycerate 2-kinase: DvMF_2801.
alpha-D-Ribose 1-phosphate <=> D-Ribose 5-phosphate (R01057, EC 5.4.2.2). Catalysed by phosphoglucomutase: DvMF_0227; phosphomannomutase / phosphoglucomutase: DvMF_2673.

## Compounds on the reference map, across all species
Pyruvate; D-Glucose; D-Fructose 6-phosphate; D-Ribose 5-phosphate; D-Glyceraldehyde 3-phosphate; 5-Phospho-alpha-D-ribose 1-diphosphate; D-Ribose; 3-Phospho-D-glycerate; D-Glucono-1,5-lactone; D-Ribulose 5-phosphate; 2-Dehydro-3-deoxy-D-gluconate; beta-D-Glucose; D-Xylulose 5-phosphate; D-Gluconic acid; D-Glycerate; D-Erythrose 4-phosphate; 6-Phospho-D-gluconate; D-Fructose 1,6-bisphosphate; D-Glyceraldehyde; alpha-D-Ribose 1-phosphate; 2-Phospho-D-glycerate; alpha-D-Glucose 6-phosphate; 2-Deoxy-D-ribose 1-phosphate; 2-Deoxy-D-ribose 5-phosphate; D-Ribose 1,5-bisphosphate; beta-D-Glucose 6-phosphate; D-Ribulose 1,5-bisphosphate; 6-Phospho-2-dehydro-D-gluconate; D-Glucono-1,5-lactone 6-phosphate; Deoxyribose; Sedoheptulose; 2-Amino-2-deoxy-D-gluconate; 2-Dehydro-3-deoxy-6-phospho-D-gluconate; Sedoheptulose 7-phosphate; D-arabino-Hex-3-ulose 6-phosphate; 2-Keto-D-gluconic acid; D-Glucosaminate-6-phosphate

## Modules complete in this genome
PRPP biosynthesis, ribose-5P => PRPP (M00005)
Pentose phosphate pathway, non-oxidative phase, fructose-6P => ribose-5P (M00007)

## Related pathways
Glycolysis / Gluconeogenesis; Pentose and glucuronate interconversions; Galactose metabolism; Purine metabolism; Pyrimidine metabolism; Histidine metabolism; Glyoxylate and dicarboxylate metabolism; Vitamin B6 metabolism
